Organism: Pseudomonas pohangensis. Proteins placed by automatic annotation (unreviewed entries).

Sub-pathway: 2-oxobutanoate from L-threonine
Step 1 of 1: threonine ammonia-lyase (EC 4.3.1.19). Genes: ilvA (SAMN05216296_3063, A0A1H2HK24)
  L-threonine = 2-oxobutanoate + NH4(+) [RHEA:22108]

Sub-pathway: L-isoleucine from 2-oxobutanoate
Step 1 of 4: acetolactate synthase (EC 2.2.1.6). Genes: SAMN05216296_2580 (A0A1H2GW06), SAMN05216296_2581 (A0A1H2GWV4)
  2 pyruvate + H(+) = (2S)-2-acetolactate + CO2 [RHEA:25249]
Step 2 of 4: ketol-acid reductoisomerase (NADP(+)) (EC 1.1.1.86); ketol-acid reductoisomerase [NAD(P)(+)] (EC 1.1.1.383). Genes: ilvC (SAMN05216296_2579, A0A1H2GW47)
  (2R)-2,3-dihydroxy-3-methylbutanoate + NADP(+) = (2S)-2-acetolactate + NADPH + H(+) [RHEA:22068]
  (2R,3R)-2,3-dihydroxy-3-methylpentanoate + NADP(+) = (S)-2-ethyl-2-hydroxy-3-oxobutanoate + NADPH + H(+) [RHEA:13493]
Step 3 of 4: dihydroxy-acid dehydratase (EC 4.2.1.9). Genes: ilvD (SAMN05216296_2988, A0A1H2HG83)
  (2R,3R)-2,3-dihydroxy-3-methylpentanoate = (S)-3-methyl-2-oxopentanoate + H2O [RHEA:27694]
  (2R)-2,3-dihydroxy-3-methylbutanoate = 3-methyl-2-oxobutanoate + H2O [RHEA:24809]
Step 4 of 4: branched-chain-amino-acid transaminase (EC 2.6.1.42). Genes: ilvE (SAMN05216296_2875, A0A1H2HAY1)
  L-isoleucine + 2-oxoglutarate = (S)-3-methyl-2-oxopentanoate + L-glutamate [RHEA:24801]
  L-valine + 2-oxoglutarate = 3-methyl-2-oxobutanoate + L-glutamate [RHEA:24813]
  L-leucine + 2-oxoglutarate = 4-methyl-2-oxopentanoate + L-glutamate [RHEA:18321]

Pathway: L-isoleucine biosynthesis (amino-acid biosynthesis) in Pseudomonas pohangensis.
